Tricarboxylic acid cycle in Anaeromyces robustus

Class: Carbohydrate metabolism. Proteins placed by automatic annotation (unreviewed entries).

Sub-pathway: succinate from succinyl-CoA (ligase route)
Step 1 of 1: succinate--CoA ligase (ADP-forming) (EC 6.2.1.5). Genes: BCR32DRAFT_293451 (A0A1Y1X5I5), BCR32DRAFT_291807 (A0A1Y1XDC6)
  succinate + ATP + CoA = succinyl-CoA + ADP + phosphate [RHEA:17661]

Sub-pathway: fumarate from succinate (eukaryal route)
Step 1 of 1: succinate dehydrogenase (EC 1.3.5.1). Genes: BCR32DRAFT_219977 (A0A1Y1X7Q7)
  a quinone + succinate = fumarate + a quinol [RHEA:40523]

Not placed at a step:
Other members. Genes: BCR32DRAFT_296334 (A0A1Y1WT22)
